Clusters of the STRING functional association network
Organism: Massilia sp. KIM

Mixed, incl. Protein of unknown function DUF6537, and 3 iron, 4 sulfur cluster binding: OON61943.1 (Aminotransferase); OON63775.1 (Isocitrate dehydrogenase (NADP(+))); OON64174.1 (Ferredoxin); OON60278.1 (Molybdopterin oxidoreductase); OON60428.1 (Aldehyde dehydrogenase PuuC); OON60600.1 (Pyruvate ferredoxin oxidoreductase); OON60022.1 (Indolepyruvate ferredoxin oxidoreductase); OON59306.1 (Glutamate synthase subunit alpha); fadH (NADPH-dependent 2,4-dienoyl-CoA reductase); OON59534.1 (Indolepyruvate ferredoxin oxidoreductase)
Protein of unknown function DUF6537, and 3Fe-4S: OON63775.1 (Isocitrate dehydrogenase (NADP(+))); OON64174.1 (Ferredoxin); OON60600.1 (Pyruvate ferredoxin oxidoreductase); OON60022.1 (Indolepyruvate ferredoxin oxidoreductase); OON59534.1 (Indolepyruvate ferredoxin oxidoreductase)
2Fe-2S iron-sulfur cluster binding domain, and HI0933-like protein: OON62739.1 (Hypothetical protein); OON63503.1 ((2Fe-2S)-binding protein); OON64206.1 (Hypothetical protein); gltD (Glutamate synthase is composed of subunits alpha and beta); OON59368.1 (Hypothetical protein)
Mixed, incl. Valine, leucine and isoleucine degradation, and Enoyl-CoA hydratase/isomerase: OON61999.1 (NADPH:quinone oxidoreductase); OON62517.1 (Oxidoreductase); OON62518.1 (enoyl-CoA hydratase); OON62519.1 (acyl-CoA dehydrogenase); OON62520.1 (Enamine deaminase RidA); OON62521.1 (Hypothetical protein); OON62561.1 (Electron transfer flavoprotein-ubiquinone oxidoreductase); OON64621.1 (enoyl-CoA hydratase); OON63082.1 (acetyl-CoA acetyltransferase); OON63084.1 (3-hydroxyacyl-CoA dehydrogenase); OON63087.1 (Long-chain fatty acid--CoA ligase); OON63152.1 (isovaleryl-CoA dehydrogenase); OON63283.1 (Phosphotransferase family protein); OON63284.1 (acyl-CoA dehydrogenase); OON63286.1 (Dehydratase); OON63287.1 (Dehydratase); OON63288.1 (pimeloyl-CoA dehydrogenase small subunit); OON63289.1 (pimeloyl-CoA dehydrogenase large subunit); OON63380.1 (GNAT family N-acetyltransferase); OON63516.1 (acetyl-CoA acetyltransferase); OON63825.1 (MarR family transcriptional regulator); OON63826.1 (2-aminobenzoate-CoA ligase); OON63936.1 (acyl-CoA dehydrogenase); OON63937.1 (Electron transfer flavoprotein subunit alpha); OON63938.1 (Electron transporter RnfB); OON60276.1 (2-hydroxy-3-oxopropionate reductase); OON60431.1 (Hypothetical protein); OON60478.1 (acyl-CoA dehydrogenase); OON60569.1 (2-(1,2-epoxy-1,2-dihydrophenyl)acetyl-CoA isomerase); OON60570.1 (3-hydroxyacyl-CoA dehydrogenase PaaC); OON60573.1 (3-oxoadipyl-CoA thiolase); OON59640.1 (enoyl-CoA hydratase); OON59757.1 (enoyl-CoA hydratase); OON59758.1 (acetyl-CoA acetyltransferase); OON59759.1 (3-hydroxyacyl-CoA dehydrogenase); OON59760.1 (acyl-CoA dehydrogenase); OON59803.1 (3-hydroxyisobutyryl-CoA hydrolase); OON60091.1 (propionyl-CoA--succinate CoA transferase); OON59320.1 (acyl-CoA dehydrogenase); OON59322.1 (acetyl-CoA acetyltransferase); OON59324.1 (acyl-CoA dehydrogenase); OON59343.1 (methylcrotonoyl-CoA carboxylase); OON59344.1 (enoyl-CoA hydratase); OON59346.1 (3-methylcrotonyl-CoA carboxylase); OON59348.1 (hydroxymethylglutaryl-CoA lyase); OON59478.1 (acetyl-CoA acetyltransferase); icmF (methylmalonyl-CoA mutase)
Valine, leucine and isoleucine degradation, and Enoyl-CoA hydratase/isomerase: OON61999.1 (NADPH:quinone oxidoreductase); OON62561.1 (Electron transfer flavoprotein-ubiquinone oxidoreductase); OON64621.1 (enoyl-CoA hydratase); OON63082.1 (acetyl-CoA acetyltransferase); OON63084.1 (3-hydroxyacyl-CoA dehydrogenase); OON63087.1 (Long-chain fatty acid--CoA ligase); OON63152.1 (isovaleryl-CoA dehydrogenase); OON63283.1 (Phosphotransferase family protein); OON63284.1 (acyl-CoA dehydrogenase); OON63286.1 (Dehydratase); OON63287.1 (Dehydratase); OON63288.1 (pimeloyl-CoA dehydrogenase small subunit); OON63289.1 (pimeloyl-CoA dehydrogenase large subunit); OON63516.1 (acetyl-CoA acetyltransferase); OON63936.1 (acyl-CoA dehydrogenase); OON63937.1 (Electron transfer flavoprotein subunit alpha); OON63938.1 (Electron transporter RnfB); OON60276.1 (2-hydroxy-3-oxopropionate reductase); OON60478.1 (acyl-CoA dehydrogenase); OON60569.1 (2-(1,2-epoxy-1,2-dihydrophenyl)acetyl-CoA isomerase); OON60570.1 (3-hydroxyacyl-CoA dehydrogenase PaaC); OON60573.1 (3-oxoadipyl-CoA thiolase); OON59640.1 (enoyl-CoA hydratase); OON59757.1 (enoyl-CoA hydratase); OON59758.1 (acetyl-CoA acetyltransferase); OON59759.1 (3-hydroxyacyl-CoA dehydrogenase); OON59760.1 (acyl-CoA dehydrogenase); OON59803.1 (3-hydroxyisobutyryl-CoA hydrolase); OON60091.1 (propionyl-CoA--succinate CoA transferase); OON59320.1 (acyl-CoA dehydrogenase); OON59322.1 (acetyl-CoA acetyltransferase); OON59324.1 (acyl-CoA dehydrogenase); OON59343.1 (methylcrotonoyl-CoA carboxylase); OON59344.1 (enoyl-CoA hydratase); OON59346.1 (3-methylcrotonyl-CoA carboxylase); OON59348.1 (hydroxymethylglutaryl-CoA lyase); OON59478.1 (acetyl-CoA acetyltransferase); icmF (methylmalonyl-CoA mutase)
Valine, leucine and isoleucine degradation, and Enoyl-CoA hydratase/isomerase: OON62561.1 (Electron transfer flavoprotein-ubiquinone oxidoreductase); OON64621.1 (enoyl-CoA hydratase); OON63082.1 (acetyl-CoA acetyltransferase); OON63084.1 (3-hydroxyacyl-CoA dehydrogenase); OON63152.1 (isovaleryl-CoA dehydrogenase); OON63286.1 (Dehydratase); OON63287.1 (Dehydratase); OON63288.1 (pimeloyl-CoA dehydrogenase small subunit); OON63289.1 (pimeloyl-CoA dehydrogenase large subunit); OON63516.1 (acetyl-CoA acetyltransferase); OON63936.1 (acyl-CoA dehydrogenase); OON63937.1 (Electron transfer flavoprotein subunit alpha); OON63938.1 (Electron transporter RnfB); OON60478.1 (acyl-CoA dehydrogenase); OON60569.1 (2-(1,2-epoxy-1,2-dihydrophenyl)acetyl-CoA isomerase); OON60570.1 (3-hydroxyacyl-CoA dehydrogenase PaaC); OON60573.1 (3-oxoadipyl-CoA thiolase); OON59640.1 (enoyl-CoA hydratase); OON59757.1 (enoyl-CoA hydratase); OON59758.1 (acetyl-CoA acetyltransferase); OON59759.1 (3-hydroxyacyl-CoA dehydrogenase); OON59760.1 (acyl-CoA dehydrogenase); OON60091.1 (propionyl-CoA--succinate CoA transferase); OON59320.1 (acyl-CoA dehydrogenase); OON59322.1 (acetyl-CoA acetyltransferase); OON59324.1 (acyl-CoA dehydrogenase); OON59343.1 (methylcrotonoyl-CoA carboxylase); OON59344.1 (enoyl-CoA hydratase); OON59346.1 (3-methylcrotonyl-CoA carboxylase); OON59348.1 (hydroxymethylglutaryl-CoA lyase); OON59478.1 (acetyl-CoA acetyltransferase); icmF (methylmalonyl-CoA mutase)
Fatty acid degradation, and Electron transfer flavoprotein domain: OON62561.1 (Electron transfer flavoprotein-ubiquinone oxidoreductase); OON64621.1 (enoyl-CoA hydratase); OON63082.1 (acetyl-CoA acetyltransferase); OON63084.1 (3-hydroxyacyl-CoA dehydrogenase); OON63152.1 (isovaleryl-CoA dehydrogenase); OON63286.1 (Dehydratase); OON63287.1 (Dehydratase); OON63288.1 (pimeloyl-CoA dehydrogenase small subunit); OON63289.1 (pimeloyl-CoA dehydrogenase large subunit); OON63516.1 (acetyl-CoA acetyltransferase); OON63936.1 (acyl-CoA dehydrogenase); OON63937.1 (Electron transfer flavoprotein subunit alpha); OON63938.1 (Electron transporter RnfB); OON60478.1 (acyl-CoA dehydrogenase); OON60569.1 (2-(1,2-epoxy-1,2-dihydrophenyl)acetyl-CoA isomerase); OON60570.1 (3-hydroxyacyl-CoA dehydrogenase PaaC); OON60573.1 (3-oxoadipyl-CoA thiolase); OON59640.1 (enoyl-CoA hydratase); OON59757.1 (enoyl-CoA hydratase); OON59758.1 (acetyl-CoA acetyltransferase); OON59759.1 (3-hydroxyacyl-CoA dehydrogenase); OON59760.1 (acyl-CoA dehydrogenase); OON59322.1 (acetyl-CoA acetyltransferase); OON59324.1 (acyl-CoA dehydrogenase); OON59478.1 (acetyl-CoA acetyltransferase)
Lipid oxidation, and Thiolase: OON62561.1 (Electron transfer flavoprotein-ubiquinone oxidoreductase); OON63082.1 (acetyl-CoA acetyltransferase); OON63084.1 (3-hydroxyacyl-CoA dehydrogenase); OON63152.1 (isovaleryl-CoA dehydrogenase); OON63936.1 (acyl-CoA dehydrogenase); OON63937.1 (Electron transfer flavoprotein subunit alpha); OON63938.1 (Electron transporter RnfB); OON60478.1 (acyl-CoA dehydrogenase); OON60569.1 (2-(1,2-epoxy-1,2-dihydrophenyl)acetyl-CoA isomerase); OON60570.1 (3-hydroxyacyl-CoA dehydrogenase PaaC); OON60573.1 (3-oxoadipyl-CoA thiolase); OON59640.1 (enoyl-CoA hydratase); OON59757.1 (enoyl-CoA hydratase); OON59758.1 (acetyl-CoA acetyltransferase); OON59759.1 (3-hydroxyacyl-CoA dehydrogenase); OON59760.1 (acyl-CoA dehydrogenase); OON59322.1 (acetyl-CoA acetyltransferase); OON59324.1 (acyl-CoA dehydrogenase); OON59478.1 (acetyl-CoA acetyltransferase)
Thiolase, and Enoyl-CoA hydratase/isomerase: OON63082.1 (acetyl-CoA acetyltransferase); OON63084.1 (3-hydroxyacyl-CoA dehydrogenase); OON60478.1 (acyl-CoA dehydrogenase); OON60569.1 (2-(1,2-epoxy-1,2-dihydrophenyl)acetyl-CoA isomerase); OON60570.1 (3-hydroxyacyl-CoA dehydrogenase PaaC); OON60573.1 (3-oxoadipyl-CoA thiolase); OON59640.1 (enoyl-CoA hydratase); OON59757.1 (enoyl-CoA hydratase); OON59758.1 (acetyl-CoA acetyltransferase); OON59759.1 (3-hydroxyacyl-CoA dehydrogenase); OON59760.1 (acyl-CoA dehydrogenase); OON59322.1 (acetyl-CoA acetyltransferase); OON59324.1 (acyl-CoA dehydrogenase); OON59478.1 (acetyl-CoA acetyltransferase)
Thiolase, active site, and Acyl-CoA dehydrogenase N terminal: OON59757.1 (enoyl-CoA hydratase); OON59758.1 (acetyl-CoA acetyltransferase); OON59759.1 (3-hydroxyacyl-CoA dehydrogenase); OON59760.1 (acyl-CoA dehydrogenase); OON59478.1 (acetyl-CoA acetyltransferase)
Structural constituent of ribosome: rpsO (30S ribosomal protein S15); rpmF (50S ribosomal protein L32); rpmI (50S ribosomal protein L35); rplT (50S ribosomal protein L20); rpsB (30S ribosomal protein S2); tsf (Translation elongation factor Ts); smpB (SsrA-binding protein); tig (Trigger factor); rpsT (30S ribosomal protein S20); rplS (50S ribosomal protein L19); rpmA (50S ribosomal protein L27); rpsI (30S ribosomal protein S9); rplM (50S ribosomal protein L13); rpmE2 (50S ribosomal protein L31); rpsU (30S ribosomal protein S21); rpmG (50S ribosomal protein L33); rpmB (50S ribosomal protein L28); rpsR (30S ribosomal protein S18); rplI (50S ribosomal protein L9); rplY (50S ribosomal protein L25/general stress protein Ctc); rplQ (50S ribosomal protein L17); rpsD (30S ribosomal protein S4); rpsM (30S ribosomal protein S13); rpmJ (50S ribosomal protein L36); secY (Preprotein translocase subunit SecY); rplO (50S ribosomal protein L15); rpmD (50S ribosomal protein L30); rpsE (30S ribosomal protein S5); rplR (50S ribosomal protein L18); rplF (50S ribosomal protein L6); rpsH (30S ribosomal protein S8); rpsN (30S ribosomal protein S14); rplE (50S ribosomal protein L5); rplX (50S ribosomal protein L24); rpsQ (30S ribosomal protein S17); rpmC (50S ribosomal protein L29); rplP (50S ribosomal protein L16); rplV (50S ribosomal protein L22); rplB (50S ribosomal protein L2); rplW (50S ribosomal protein L23); rplC (50S ribosomal protein L3); tuf (Translation elongation factor Tu); rpsG (30S ribosomal protein S7); rpsL (30S ribosomal protein S12); rplL (50S ribosomal protein L7/L12); rplJ (50S ribosomal protein L10); rplA (50S ribosomal protein L1); rplK (50S ribosomal protein L11); OON60012.1 (Translation elongation factor Tu); rpmH (50S ribosomal protein L34)
Mixed, incl. Geraniol degradation, and Microbody: OON60569.1 (2-(1,2-epoxy-1,2-dihydrophenyl)acetyl-CoA isomerase); OON60570.1 (3-hydroxyacyl-CoA dehydrogenase PaaC); OON60573.1 (3-oxoadipyl-CoA thiolase); OON59640.1 (enoyl-CoA hydratase); OON59322.1 (acetyl-CoA acetyltransferase); OON59324.1 (acyl-CoA dehydrogenase)
Electron transfer flavoprotein domain, and Acyl-CoA dehydrogenase N terminal: OON62561.1 (Electron transfer flavoprotein-ubiquinone oxidoreductase); OON63152.1 (isovaleryl-CoA dehydrogenase); OON63936.1 (acyl-CoA dehydrogenase); OON63937.1 (Electron transfer flavoprotein subunit alpha); OON63938.1 (Electron transporter RnfB)
CoA carboxylase activity, and Ketone body metabolic process: OON59320.1 (acyl-CoA dehydrogenase); OON59343.1 (methylcrotonoyl-CoA carboxylase); OON59344.1 (enoyl-CoA hydratase); OON59346.1 (3-methylcrotonyl-CoA carboxylase); OON59348.1 (hydroxymethylglutaryl-CoA lyase)
Structural constituent of ribosome: rpsO (30S ribosomal protein S15); rpmF (50S ribosomal protein L32); rpmI (50S ribosomal protein L35); rplT (50S ribosomal protein L20); rpsB (30S ribosomal protein S2); rpsT (30S ribosomal protein S20); rplS (50S ribosomal protein L19); rpmA (50S ribosomal protein L27); rpsI (30S ribosomal protein S9); rplM (50S ribosomal protein L13); rpmE2 (50S ribosomal protein L31); rpsU (30S ribosomal protein S21); rpmG (50S ribosomal protein L33); rpmB (50S ribosomal protein L28); rpsR (30S ribosomal protein S18); rplI (50S ribosomal protein L9); rplY (50S ribosomal protein L25/general stress protein Ctc); rplQ (50S ribosomal protein L17); rpsD (30S ribosomal protein S4); rpsM (30S ribosomal protein S13); rpmJ (50S ribosomal protein L36); secY (Preprotein translocase subunit SecY); rplO (50S ribosomal protein L15); rpmD (50S ribosomal protein L30); rpsE (30S ribosomal protein S5); rplR (50S ribosomal protein L18); rplF (50S ribosomal protein L6); rpsH (30S ribosomal protein S8); rpsN (30S ribosomal protein S14); rplE (50S ribosomal protein L5); rplX (50S ribosomal protein L24); rpsQ (30S ribosomal protein S17); rpmC (50S ribosomal protein L29); rplP (50S ribosomal protein L16); rplV (50S ribosomal protein L22); rplB (50S ribosomal protein L2); rplW (50S ribosomal protein L23); rplC (50S ribosomal protein L3); rpsG (30S ribosomal protein S7); rpsL (30S ribosomal protein S12); rplL (50S ribosomal protein L7/L12); rplJ (50S ribosomal protein L10); rplA (50S ribosomal protein L1); rplK (50S ribosomal protein L11); rpmH (50S ribosomal protein L34)
Structural constituent of ribosome: rpsI (30S ribosomal protein S9); rplM (50S ribosomal protein L13); rplQ (50S ribosomal protein L17); rpsD (30S ribosomal protein S4); rpsM (30S ribosomal protein S13); rpmJ (50S ribosomal protein L36); secY (Preprotein translocase subunit SecY); rplO (50S ribosomal protein L15); rpmD (50S ribosomal protein L30); rpsE (30S ribosomal protein S5); rplR (50S ribosomal protein L18); rplF (50S ribosomal protein L6); rpsH (30S ribosomal protein S8); rpsN (30S ribosomal protein S14); rplE (50S ribosomal protein L5); rplX (50S ribosomal protein L24); rpsQ (30S ribosomal protein S17); rpmC (50S ribosomal protein L29); rplP (50S ribosomal protein L16); rplV (50S ribosomal protein L22); rplB (50S ribosomal protein L2); rplW (50S ribosomal protein L23); rplC (50S ribosomal protein L3); rplJ (50S ribosomal protein L10); rplA (50S ribosomal protein L1); rplK (50S ribosomal protein L11)
Mixed, incl. Lycopene cyclase protein, and Enoyl-CoA hydratase/isomerase, conserved site: OON62517.1 (Oxidoreductase); OON62518.1 (enoyl-CoA hydratase); OON62519.1 (acyl-CoA dehydrogenase); OON62520.1 (Enamine deaminase RidA); OON63826.1 (2-aminobenzoate-CoA ligase)
rRNA-binding, and Signal sequence binding: rplQ (50S ribosomal protein L17); rpsD (30S ribosomal protein S4); rpsM (30S ribosomal protein S13); rpmJ (50S ribosomal protein L36); secY (Preprotein translocase subunit SecY); rplO (50S ribosomal protein L15); rpmD (50S ribosomal protein L30); rpsE (30S ribosomal protein S5); rplR (50S ribosomal protein L18); rplF (50S ribosomal protein L6); rpsH (30S ribosomal protein S8); rpsN (30S ribosomal protein S14); rplX (50S ribosomal protein L24); rpsQ (30S ribosomal protein S17); rplP (50S ribosomal protein L16); rplW (50S ribosomal protein L23)
rRNA-binding, and Signal sequence binding: secY (Preprotein translocase subunit SecY); rpmD (50S ribosomal protein L30); rplR (50S ribosomal protein L18); rplF (50S ribosomal protein L6); rpsH (30S ribosomal protein S8); rpsQ (30S ribosomal protein S17); rplP (50S ribosomal protein L16); rplW (50S ribosomal protein L23)
Fatty acid biosynthesis, and Short-chain dehydrogenase/reductase, conserved site: OON61959.1 (Oxidoreductase); OON62268.1 (Hypothetical protein); plsX (Phosphate acyltransferase); fabH (3-oxoacyl-ACP synthase); OON62345.1 ([acyl-carrier-protein] S-malonyltransferase); fabG (3-oxoacyl-ACP reductase); acpP (Acyl carrier protein); OON62348.1 (Beta-ketoacyl-[acyl-carrier-protein] synthase II); OON62366.1 (3-oxoacyl-ACP reductase); OON62394.1 (Hypothetical protein); OON62395.1 (2-nitropropane dioxygenase); OON62396.1 (beta-ketoacyl-ACP reductase); OON62562.1 (Short-chain dehydrogenase); OON62563.1 (Thioesterase); OON62627.1 (Oxidoreductase); fabZ (3-hydroxyacyl-[acyl-carrier-protein] dehydratase FabZ); OON62733.1 (Short-chain dehydrogenase); OON62751.1 (2-nitropropane dioxygenase); OON62804.1 (Hypothetical protein); OON62928.1 (Short-chain dehydrogenase); OON63403.1 (Short-chain dehydrogenase); accA (acetyl-CoA carboxylase carboxyltransferase subunit alpha); OON63550.1 (Malonyl CoA-ACP transacylase); OON63729.1 (2-nitropropane dioxygenase); OON63924.1 (Short chain dehydrogenase); OON64752.1 (Short-chain dehydrogenase/reductase); OON64065.1 (Oxidoreductase); OON64069.1 (Short-chain dehydrogenase); OON64072.1 (3-ketoacyl-ACP reductase); OON64220.1 (Oxidoreductase); OON64498.1 (Short-chain dehydrogenase); OON60630.1 (acetyl-CoA carboxylase biotin carboxylase subunit); OON60631.1 (acetyl-CoA carboxylase, biotin carboxyl carrier protein); OON61052.1 (SDR family oxidoreductase); OON61114.1 (Beta-ketoacyl-[acyl-carrier-protein] synthase II); accD (acetyl-CoA carboxylase subunit beta); OON59783.1 (3-oxoacyl-ACP reductase); OON59843.1 (Short-chain dehydrogenase); OON59376.1 (Short-chain dehydrogenase); OON59377.1 (SDR family oxidoreductase); OON59448.1 (2-nitropropane dioxygenase); OON59483.1 (beta-ketoacyl-ACP synthase III); OON59141.1 (3-ketoacyl-ACP reductase)
Fatty acid biosynthesis, and Nitronate monooxygenase: OON61959.1 (Oxidoreductase); OON62268.1 (Hypothetical protein); plsX (Phosphate acyltransferase); fabH (3-oxoacyl-ACP synthase); OON62345.1 ([acyl-carrier-protein] S-malonyltransferase); fabG (3-oxoacyl-ACP reductase); acpP (Acyl carrier protein); OON62348.1 (Beta-ketoacyl-[acyl-carrier-protein] synthase II); OON62562.1 (Short-chain dehydrogenase); OON62563.1 (Thioesterase); fabZ (3-hydroxyacyl-[acyl-carrier-protein] dehydratase FabZ); OON62751.1 (2-nitropropane dioxygenase); OON62804.1 (Hypothetical protein); accA (acetyl-CoA carboxylase carboxyltransferase subunit alpha); OON63550.1 (Malonyl CoA-ACP transacylase); OON63729.1 (2-nitropropane dioxygenase); OON60630.1 (acetyl-CoA carboxylase biotin carboxylase subunit); OON60631.1 (acetyl-CoA carboxylase, biotin carboxyl carrier protein); OON61114.1 (Beta-ketoacyl-[acyl-carrier-protein] synthase II); accD (acetyl-CoA carboxylase subunit beta); OON59448.1 (2-nitropropane dioxygenase); OON59483.1 (beta-ketoacyl-ACP synthase III); OON59141.1 (3-ketoacyl-ACP reductase)
Fatty acid biosynthesis: OON61959.1 (Oxidoreductase); OON62268.1 (Hypothetical protein); plsX (Phosphate acyltransferase); fabH (3-oxoacyl-ACP synthase); OON62345.1 ([acyl-carrier-protein] S-malonyltransferase); fabG (3-oxoacyl-ACP reductase); acpP (Acyl carrier protein); OON62348.1 (Beta-ketoacyl-[acyl-carrier-protein] synthase II); fabZ (3-hydroxyacyl-[acyl-carrier-protein] dehydratase FabZ); OON62804.1 (Hypothetical protein); accA (acetyl-CoA carboxylase carboxyltransferase subunit alpha); OON63550.1 (Malonyl CoA-ACP transacylase); OON60630.1 (acetyl-CoA carboxylase biotin carboxylase subunit); OON60631.1 (acetyl-CoA carboxylase, biotin carboxyl carrier protein); OON61114.1 (Beta-ketoacyl-[acyl-carrier-protein] synthase II); accD (acetyl-CoA carboxylase subunit beta); OON59483.1 (beta-ketoacyl-ACP synthase III); OON59141.1 (3-ketoacyl-ACP reductase)
Fatty acid biosynthesis, and Fatty acid synthase activity: OON62268.1 (Hypothetical protein); fabH (3-oxoacyl-ACP synthase); OON62345.1 ([acyl-carrier-protein] S-malonyltransferase); acpP (Acyl carrier protein); OON62348.1 (Beta-ketoacyl-[acyl-carrier-protein] synthase II); fabZ (3-hydroxyacyl-[acyl-carrier-protein] dehydratase FabZ); OON62804.1 (Hypothetical protein); accA (acetyl-CoA carboxylase carboxyltransferase subunit alpha); OON63550.1 (Malonyl CoA-ACP transacylase); OON60630.1 (acetyl-CoA carboxylase biotin carboxylase subunit); OON60631.1 (acetyl-CoA carboxylase, biotin carboxyl carrier protein); OON61114.1 (Beta-ketoacyl-[acyl-carrier-protein] synthase II); accD (acetyl-CoA carboxylase subunit beta)
Fatty acid biosynthesis, and Acyl transferase: fabH (3-oxoacyl-ACP synthase); fabZ (3-hydroxyacyl-[acyl-carrier-protein] dehydratase FabZ); accA (acetyl-CoA carboxylase carboxyltransferase subunit alpha); OON63550.1 (Malonyl CoA-ACP transacylase); OON60630.1 (acetyl-CoA carboxylase biotin carboxylase subunit); OON60631.1 (acetyl-CoA carboxylase, biotin carboxyl carrier protein); OON61114.1 (Beta-ketoacyl-[acyl-carrier-protein] synthase II); accD (acetyl-CoA carboxylase subunit beta)
Short-chain dehydrogenase/reductase, conserved site, and Enoyl-(Acyl carrier protein) reductase: OON62366.1 (3-oxoacyl-ACP reductase); OON62627.1 (Oxidoreductase); OON62733.1 (Short-chain dehydrogenase); OON62928.1 (Short-chain dehydrogenase); OON63403.1 (Short-chain dehydrogenase); OON63924.1 (Short chain dehydrogenase); OON64752.1 (Short-chain dehydrogenase/reductase); OON64065.1 (Oxidoreductase); OON64069.1 (Short-chain dehydrogenase); OON64072.1 (3-ketoacyl-ACP reductase); OON64220.1 (Oxidoreductase); OON64498.1 (Short-chain dehydrogenase); OON61052.1 (SDR family oxidoreductase); OON59783.1 (3-oxoacyl-ACP reductase); OON59843.1 (Short-chain dehydrogenase); OON59376.1 (Short-chain dehydrogenase); OON59377.1 (SDR family oxidoreductase)
Short-chain dehydrogenase/reductase, conserved site: OON62366.1 (3-oxoacyl-ACP reductase); OON62627.1 (Oxidoreductase); OON62733.1 (Short-chain dehydrogenase); OON62928.1 (Short-chain dehydrogenase); OON63403.1 (Short-chain dehydrogenase); OON63924.1 (Short chain dehydrogenase); OON64752.1 (Short-chain dehydrogenase/reductase); OON64065.1 (Oxidoreductase); OON64220.1 (Oxidoreductase); OON59843.1 (Short-chain dehydrogenase); OON59376.1 (Short-chain dehydrogenase); OON59377.1 (SDR family oxidoreductase)
Mixed, incl. Steroid metabolic process, and Enoyl-(Acyl carrier protein) reductase: OON62366.1 (3-oxoacyl-ACP reductase); OON62733.1 (Short-chain dehydrogenase); OON62928.1 (Short-chain dehydrogenase); OON63924.1 (Short chain dehydrogenase); OON64065.1 (Oxidoreductase); OON59843.1 (Short-chain dehydrogenase)
KR domain: OON64069.1 (Short-chain dehydrogenase); OON64072.1 (3-ketoacyl-ACP reductase); OON64498.1 (Short-chain dehydrogenase); OON61052.1 (SDR family oxidoreductase); OON59783.1 (3-oxoacyl-ACP reductase)
Mixed, incl. Type 1 protein exporter, and Long-chain fatty acid metabolic process: OON61946.1 (Glycerol acyltransferase); OON62035.1 (Rhodanese); OON62036.1 (GntR family transcriptional regulator); OON64602.1 (Metal ABC transporter permease); OON62730.1 (AMP-binding protein); OON62907.1 (Zn-dependent hydrolase); OON62908.1 (Hypothetical protein); OON63170.1 (ABC transporter); OON64138.1 (Sulfurtransferase); OON64757.1 (Sulfurtransferase); OON64528.1 (4-chlorobenzoate--CoA ligase); OON60280.1 (Long-chain fatty acid--CoA ligase); OON60281.1 (Long-chain fatty acid--CoA ligase); OON60284.1 (Metal ABC transporter permease); ybeY (rRNA maturation RNase YbeY); OON60677.1 (Phosphate starvation-inducible protein PhoH); miaB (tRNA (N6-isopentenyl adenosine(37)-C2)-methylthiotransferase MiaB); OON61300.1 (ABC transporter ATP-binding protein); OON60845.1 (ABC transporter ATP-binding protein); OON59979.1 (Cysteine desulfurase); OON59498.1 (Acyl carrier protein)
Mixed, incl. Long-chain fatty acid metabolic process, and Rhodanese Homology Domain: OON61946.1 (Glycerol acyltransferase); OON62035.1 (Rhodanese); OON62036.1 (GntR family transcriptional regulator); OON62730.1 (AMP-binding protein); OON62907.1 (Zn-dependent hydrolase); OON62908.1 (Hypothetical protein); OON64138.1 (Sulfurtransferase); OON64757.1 (Sulfurtransferase); OON64528.1 (4-chlorobenzoate--CoA ligase); OON60280.1 (Long-chain fatty acid--CoA ligase); OON60281.1 (Long-chain fatty acid--CoA ligase); ybeY (rRNA maturation RNase YbeY); OON60677.1 (Phosphate starvation-inducible protein PhoH); miaB (tRNA (N6-isopentenyl adenosine(37)-C2)-methylthiotransferase MiaB); OON59979.1 (Cysteine desulfurase); OON59498.1 (Acyl carrier protein)
